MapMan bin: Carbohydrate metabolism > starch metabolism > biosynthesis > starch synthase activities > starch synthase (SSI)
Species: Phyllostachys edulis
Database: MapMan bin assignment (PLAZA 5.0)
Identifier: 3.2.2.4.1
Parent bin: Carbohydrate metabolism > starch metabolism > biosynthesis > starch synthase activities

Genes assigned to this bin (2):
- PH02Gene12672
- PH02Gene17228
